One subsystem of AGORA2 Streptococcus timonensis CSUR P2915, a genome-scale metabolic model of Streptococcus timonensis CSUR P2915, version 2.01: 5 reactions and 5 genes.

1. Hydroxymethylglutaryl CoA synthase, EC 2.3.3.10
   CoA + H+ + Hydroxymethylglutaryl-CoA <-> Acetoacetyl-CoA + Acetyl-CoA + H2O  (cytosol)
   Genes: BQ2679_RS10090

2. Mevalonate Kinase (ATP) Cytosol
   ATP + (R)-mevalonate -> (R)-5-phosphonatomevalonate(3-) + ADP + H+  (cytosol)
   Genes: BQ2679_RS04205

3. Phosphomevalonate Kinase, Cytosol
   (R)-5-phosphonatomevalonate(3-) + ATP -> (R)-5-Diphosphomevalonate + ADP  (cytosol)
   Genes: BQ2679_RS04215

4. Diphosphomevalonate Decarboxylase, Cytosol
   (R)-5-Diphosphomevalonate + ATP -> ADP + CO2 + Isopentenyl diphosphate + phosphate  (cytosol)
   Genes: BQ2679_RS04210

5. Isopentenyl-Diphosphate D-Isomerase, EC 5.3.3.2
   Isopentenyl diphosphate <-> Dimethylallyl diphosphate  (cytosol)
   Genes: BQ2679_RS04220

Subsystem: Squalene and cholesterol synthesis